UDP-N-acetyl-alpha-D-glucosamine biosynthesis in Scheffersomyces stipitis CBS 6054

Class: Nucleotide-sugar biosynthesis. Proteins placed by automatic annotation (unreviewed entries).

Sub-pathway: N-acetyl-alpha-D-glucosamine 1-phosphate from alpha-D-glucosamine 6-phosphate (route I)
Step 1 of 2: glucosamine-phosphate N-acetyltransferase (EC 2.3.1.4). Genes: GNA1 (PICST_77083, A3LRR2)
  D-glucosamine 6-phosphate + acetyl-CoA = N-acetyl-D-glucosamine 6-phosphate + CoA + H(+) [RHEA:10292]
Step 2 of 2: phosphoacetylglucosamine mutase (EC 5.4.2.3). Genes: PCM1 (PICST_81149, A3GI60)
  N-acetyl-alpha-D-glucosamine 1-phosphate = N-acetyl-D-glucosamine 6-phosphate [RHEA:23804]

Sub-pathway: alpha-D-glucosamine 6-phosphate from D-fructose 6-phosphate
Step 1 of 1: glutamine--fructose-6-phosphate transaminase (isomerizing) (EC 2.6.1.16). Genes: GFA1 (PICST_67692, A3LUH0)
  D-fructose 6-phosphate + L-glutamine = D-glucosamine 6-phosphate + L-glutamate [RHEA:13237]
